Protein lipoylation via endogenous pathway in Exophiala mesophila

Class: Protein modification. Proteins placed by automatic annotation (unreviewed entries).

Sub-pathway: protein N(6)-(lipoyl)lysine from octanoyl-[acyl-carrier-protein]
Step 2 of 2: lipoyl synthase (EC 2.8.1.8). Genes: PV10_09073 (A0A0D1Z2K2)
  [[Fe-S] cluster scaffold protein carrying a second [4Fe-4S](2+) cluster] + N(6)-octanoyl-L-lysyl-[protein] + 2 oxidized [2Fe-2S]-[ferredoxin] + 2 S-adenosyl-L-methionine + 4 H(+) = [[Fe-S] cluster scaffold protein] + N(6)-[(R)-dihydrolipoyl]-L-lysyl-[protein] + 4 Fe(3+) + 2 hydrogen sulfide + 2 5'-deoxyadenosine + 2 L-methionine + 2 reduced [2Fe-2S]-[ferredoxin] [RHEA:16585]

Not placed at a step:
Other members. Genes: PV10_08596 (A0A0D1XLB2)
